Organism: Microbacterium saperdae. Proteins placed by automatic annotation (unreviewed entries).

Sub-pathway: N(2)-acetyl-L-ornithine from L-glutamate
Step 1 of 4: amino-acid N-acetyltransferase (EC 2.3.1.1); glutamate N-acetyltransferase (EC 2.3.1.35). Genes: argJ (FB560_1038, A0A543BKS3)
  L-glutamate + acetyl-CoA = N-acetyl-L-glutamate + CoA + H(+) [RHEA:24292]
  N(2)-acetyl-L-ornithine + L-glutamate = N-acetyl-L-glutamate + L-ornithine [RHEA:15349]
Step 2 of 4: acetylglutamate kinase (EC 2.7.2.8). Genes: argB (FB560_1039, A0A543BKR9)
  N-acetyl-L-glutamate + ATP = N-acetyl-L-glutamyl 5-phosphate + ADP [RHEA:14629]
Step 3 of 4: N-acetyl-gamma-glutamyl-phosphate reductase (EC 1.2.1.38). Genes: argC (FB560_1037, A0A543BKT3)
  N-acetyl-L-glutamate 5-semialdehyde + phosphate + NADP(+) = N-acetyl-L-glutamyl 5-phosphate + NADPH + H(+) [RHEA:21588]
Step 4 of 4: acetylornithine transaminase (EC 2.6.1.11). Genes: argD (FB560_1040, A0A543BKT5)
  N(2)-acetyl-L-ornithine + 2-oxoglutarate = N-acetyl-L-glutamate 5-semialdehyde + L-glutamate [RHEA:18049]

Sub-pathway: carbamoyl phosphate from bicarbonate
Step 1 of 1: carbamoyl-phosphate synthase (glutamine-hydrolyzing) (EC 6.3.5.5). Genes: carA (FB560_1742, A0A543BMM7)
  hydrogencarbonate + L-glutamine + 2 ATP + H2O = carbamoyl phosphate + L-glutamate + 2 ADP + phosphate + 2 H(+) [RHEA:18633]
  L-glutamine + H2O = L-glutamate + NH4(+) [RHEA:15889]
Step 1 of 1: carbamoyl-phosphate synthase (glutamine-hydrolyzing) (EC 6.3.5.5); carbamoyl-phosphate synthase (ammonia) (EC 6.3.4.16). Genes: carB (FB560_1743, A0A543BMQ4)
  hydrogencarbonate + L-glutamine + 2 ATP + H2O = carbamoyl phosphate + L-glutamate + 2 ADP + phosphate + 2 H(+) [RHEA:18633]
  hydrogencarbonate + NH4(+) + 2 ATP = carbamoyl phosphate + 2 ADP + phosphate + 2 H(+) [RHEA:18029]

Sub-pathway: L-arginine from L-ornithine and carbamoyl phosphate
Step 2 of 3: argininosuccinate synthase (EC 6.3.4.5). Genes: argG (FB560_3427, A0A543BAW5)
  L-citrulline + L-aspartate + ATP = 2-(N(omega)-L-arginino)succinate + AMP + diphosphate + H(+) [RHEA:10932]
Step 3 of 3: argininosuccinate lyase (EC 4.3.2.1). Genes: argH (FB560_1042, A0A543BKX0)
  2-(N(omega)-L-arginino)succinate = fumarate + L-arginine [RHEA:24020]

Pathway: L-arginine biosynthesis (amino-acid biosynthesis) in Microbacterium saperdae.
